Phospholipid metabolism in Cohnella faecalis

Class: Lipid metabolism. Proteins placed by automatic annotation (unreviewed entries).

Member: acyl phosphate:glycerol-3-phosphate acyltransferase (EC 2.3.1.275). Genes: plsY (D3H35_03810, A0A398CVR3)
  an acyl phosphate + sn-glycerol 3-phosphate = a 1-acyl-sn-glycero-3-phosphate + phosphate [RHEA:34075]
Member: phosphate acyltransferase (EC 2.3.1.274). Genes: plsX (D3H35_07690, A0A398CXF8)
  a fatty acyl-[ACP] + phosphate = an acyl phosphate + holo-[ACP] [RHEA:42292]
